Organism: Ostreococcus lucimarinus
Source: MapMan bin assignment (Mercator4 X4, Ensembl Plants 39)

Genes assigned to this bin (1):
- OSTLU_14335 (predicted protein)

MapMan bin: RNA biosynthesis > RNA polymerase II-dependent transcription > transcription termination > decapping nuclease (RAI1)
Identifier: 15.3.8.2
Parent bin: RNA biosynthesis > RNA polymerase II-dependent transcription > transcription termination
